Organism: Sinorhizobium sojae CCBAU 05684. Proteins placed by automatic annotation (unreviewed entries).

Sub-pathway: XMP from IMP
Step 1 of 1: IMP dehydrogenase (EC 1.1.1.205). Genes: guaB (SJ05684_c03660, A0A249P7Y3)
  IMP + NAD(+) + H2O = XMP + NADH + H(+) [RHEA:11708]

Pathway: XMP biosynthesis via de novo pathway (purine metabolism) in Sinorhizobium sojae CCBAU 05684.
